A KEGG organism pathway
Organism: Deinococcus irradiatisoli (Prokaryotes > Bacteria > Deinococcota > Deinococcus)
The steps and any description are KEGG's general ones. This genome's genes are matched to them by orthology.

[Genes]
DKM44_02630: long-chain fatty acid--CoA ligase [K01897; EC 6.2.1.3]
DKM44_12270: CoA pyrophosphatase [K17879; EC 3.6.1.77]
DKM44_06050: NAD(+) diphosphatase [K03426; EC 3.6.1.22]
DKM44_07940: aminotransferase class V [K00830; EC 2.6.1.44, 2.6.1.45, 2.6.1.51]
DKM44_06680: NADP-dependent isocitrate dehydrogenase [K00031; EC 1.1.1.42]
DKM44_10315: NADP-dependent isocitrate dehydrogenase [K00031; EC 1.1.1.42]
DKM44_04365: catalase [K03781; EC 1.11.1.6]
DKM44_04705: catalase HPII [K03781; EC 1.11.1.6]
DKM44_06085: superoxide dismutase [Mn] [K04564; EC 1.15.1.1]

The pathway described above: Peroxisome - Deinococcus irradiatisoli
KEGG pathway dez04146
Class: Cellular Processes > Transport and catabolism
